Organism: Segnochrobactrum spirostomi. Proteins placed by automatic annotation (unreviewed entries).

Sub-pathway: UDP from UMP (UMPK route)
Step 1 of 1: UMP kinase (EC 2.7.4.22). Genes: pyrH (F0357_05125, A0A6A7Y0Z7)
  UMP + ATP = UDP + ADP [RHEA:24400]

Sub-pathway: CTP from UDP
Step 2 of 2: CTP synthase (glutamine hydrolyzing) (EC 6.3.4.2). Genes: pyrG (F0357_00385, A0A6A7XXV3)
  UTP + L-glutamine + ATP + H2O = CTP + L-glutamate + ADP + phosphate + 2 H(+) [RHEA:26426]
  UTP + NH4(+) + ATP = CTP + ADP + phosphate + 2 H(+) [RHEA:16597]
  L-glutamine + H2O = L-glutamate + NH4(+) [RHEA:15889]

Pathway: CTP biosynthesis via de novo pathway (pyrimidine metabolism) in Segnochrobactrum spirostomi.
